Organism: Glycine max
Source: MapMan bin assignment (MapMan store resource 533)

Genes assigned to this bin (2):
- LOC100777041 (vacuolar sorting protein 3)
- LOC100819895 (vacuolar sorting protein 3)

MapMan bin: Vesicle trafficking > multi-pathway trafficking regulation > vesicle tethering > HOPS/CORVET tethering complexes > CORVET-specific component VPS3
Identifier: 22.5.2.9.7
Parent bin: Vesicle trafficking > multi-pathway trafficking regulation > vesicle tethering > HOPS/CORVET tethering complexes
